Pathway: Peptidoglycan biosynthesis - Paracoccus stylophorae
KEGG pathway pstl00550
Organism: Paracoccus stylophorae (Prokaryotes > Bacteria > Alphaproteobacteria > Paracoccus)
The steps and any description are KEGG's general ones. This genome's genes are matched to them by orthology.
Class: Metabolism > Glycan biosynthesis and metabolism

## Reactions
* UDP-N-acetyl-alpha-D-glucosamine => UDP-N-acetyl-3-(1-carboxyvinyl)-D-glucosamine. Phosphoenolpyruvate + UDP-N-acetyl-alpha-D-glucosamine <=> UDP-N-acetyl-3-(1-carboxyvinyl)-D-glucosamine + Orthophosphate (R00660, EC 2.5.1.7). Catalysed by UDP-N-acetylglucosamine 1-carboxyvinyltransferase: murA (JHW45_10745).
* UDP-N-acetyl-3-(1-carboxyvinyl)-D-glucosamine => UDP-N-acetylmuramate. UDP-N-acetylmuramate + NAD+ <=> UDP-N-acetyl-3-(1-carboxyvinyl)-D-glucosamine + NADH + H+ (R03191, EC 1.3.1.98). Catalysed by UDP-N-acetylmuramate dehydrogenase: murB (JHW45_05205).
* UDP-N-acetylmuramate => UDP-N-acetylmuramoyl-L-alanine. ATP + UDP-N-acetylmuramate + L-Alanine <=> ADP + Orthophosphate + UDP-N-acetylmuramoyl-L-alanine (R03193, EC 6.3.2.8). Catalysed by UDP-N-acetylmuramate--alanine ligase: JHW45_05170.
* UDP-N-acetylmuramoyl-L-alanine => UDP-N-acetylmuramoyl-L-alanyl-D-glutamate. ATP + UDP-N-acetylmuramoyl-L-alanine + D-Glutamate <=> ADP + Orthophosphate + UDP-N-acetylmuramoyl-L-alanyl-D-glutamate (R02783, EC 6.3.2.9). Catalysed by UDP-N-acetylmuramoylalanine--D-glutamate ligase: JHW45_04765.
* UDP-N-acetylmuramoyl-L-alanyl-gamma-D-glutamyl-L-lysine + D-Alanyl-D-alanine => UDPMurNAc(oyl-L-Ala-D-gamma-Glu-L-Lys-D-Ala-D-Ala). ATP + UDP-N-acetylmuramoyl-L-alanyl-gamma-D-glutamyl-L-lysine + D-Alanyl-D-alanine <=> ADP + Orthophosphate + UDPMurNAc(oyl-L-Ala-D-gamma-Glu-L-Lys-D-Ala-D-Ala) (R04573, EC 6.3.2.10). Catalysed by UDP-N-acetylmuramoyl-tripeptide--D-alanyl-D-alanine ligase: JHW45_04755.
* UDPMurNAc(oyl-L-Ala-D-gamma-Glu-L-Lys-D-Ala-D-Ala) + di-trans,poly-cis-Undecaprenyl phosphate => MurAc(oyl-L-Ala-D-gamma-Glu-L-Lys-D-Ala-D-Ala)-diphospho-undecaprenol. UDPMurNAc(oyl-L-Ala-D-gamma-Glu-L-Lys-D-Ala-D-Ala) + di-trans,poly-cis-Undecaprenyl phosphate <=> UMP + MurAc(oyl-L-Ala-D-gamma-Glu-L-Lys-D-Ala-D-Ala)-diphospho-undecaprenol (R05629, EC 2.7.8.13). Catalysed by phospho-N-acetylmuramoyl-pentapeptide-transferase: JHW45_04760.
* MurAc(oyl-L-Ala-D-gamma-Glu-L-Lys-D-Ala-D-Ala)-diphospho-undecaprenol => Undecaprenyl-diphospho-N-acetylmuramoyl-(N-acetylglucosamine)-L-alanyl-gamma-D-glutamyl-L-lysyl-D-alanyl-D-alanine. MurAc(oyl-L-Ala-D-gamma-Glu-L-Lys-D-Ala-D-Ala)-diphospho-undecaprenol + UDP-N-acetyl-alpha-D-glucosamine <=> Undecaprenyl-diphospho-N-acetylmuramoyl-(N-acetylglucosamine)-L-alanyl-gamma-D-glutamyl-L-lysyl-D-alanyl-D-alanine + UDP (R05662, EC 2.4.1.227). Catalysed by UDP-N-acetylglucosamine--N-acetylmuramyl-(pentapeptide) pyrophosphoryl-undecaprenol N-acetylglucosamine transferase: JHW45_05165.
* UDP-N-acetylmuramoyl-L-alanyl-D-glutamate => UDP-N-acetylmuramoyl-L-alanyl-gamma-D-glutamyl-meso-2,6-diaminopimelate. ATP + UDP-N-acetylmuramoyl-L-alanyl-D-glutamate + meso-2,6-Diaminoheptanedioate <=> ADP + Orthophosphate + UDP-N-acetylmuramoyl-L-alanyl-gamma-D-glutamyl-meso-2,6-diaminopimelate (R02788, EC 6.3.2.13). Catalysed by UDP-N-acetylmuramoyl-L-alanyl-D-glutamate--2,6-diaminopimelate ligase: JHW45_04750.
* UDP-N-acetylmuramoyl-L-alanyl-gamma-D-glutamyl-meso-2,6-diaminopimelate + D-Alanyl-D-alanine => UDP-N-acetylmuramoyl-L-alanyl-D-glutamyl-6-carboxy-L-lysyl-D-alanyl-D-alanine. ATP + UDP-N-acetylmuramoyl-L-alanyl-gamma-D-glutamyl-meso-2,6-diaminopimelate + D-Alanyl-D-alanine <=> ADP + Orthophosphate + UDP-N-acetylmuramoyl-L-alanyl-D-glutamyl-6-carboxy-L-lysyl-D-alanyl-D-alanine (R04617, EC 6.3.2.10). Catalysed by UDP-N-acetylmuramoyl-tripeptide--D-alanyl-D-alanine ligase: JHW45_04755.
* UDP-N-acetylmuramoyl-L-alanyl-D-glutamyl-6-carboxy-L-lysyl-D-alanyl-D-alanine + di-trans,poly-cis-Undecaprenyl phosphate => Undecaprenyl-diphospho-N-acetylmuramoyl-L-alanyl-D-glutamyl-meso-2,6-diaminopimeloyl-D-alanyl-D-alanine. UDP-N-acetylmuramoyl-L-alanyl-D-glutamyl-6-carboxy-L-lysyl-D-alanyl-D-alanine + di-trans,poly-cis-Undecaprenyl phosphate <=> UMP + Undecaprenyl-diphospho-N-acetylmuramoyl-L-alanyl-D-glutamyl-meso-2,6-diaminopimeloyl-D-alanyl-D-alanine (R05630, EC 2.7.8.13). Catalysed by phospho-N-acetylmuramoyl-pentapeptide-transferase: JHW45_04760.
* Undecaprenyl-diphospho-N-acetylmuramoyl-L-alanyl-D-glutamyl-meso-2,6-diaminopimeloyl-D-alanyl-D-alanine => Undecaprenyl-diphospho-N-acetylmuramoyl-(N-acetylglucosamine)-L-alanyl-D-glutamyl-meso-2,6-diaminopimeloyl-D-alanyl-D-alanine. Undecaprenyl-diphospho-N-acetylmuramoyl-L-alanyl-D-glutamyl-meso-2,6-diaminopimeloyl-D-alanyl-D-alanine + UDP-N-acetyl-alpha-D-glucosamine <=> Undecaprenyl-diphospho-N-acetylmuramoyl-(N-acetylglucosamine)-L-alanyl-D-glutamyl-meso-2,6-diaminopimeloyl-D-alanyl-D-alanine + UDP (R05032, EC 2.4.1.227). Catalysed by UDP-N-acetylglucosamine--N-acetylmuramyl-(pentapeptide) pyrophosphoryl-undecaprenol N-acetylglucosamine transferase: JHW45_05165.
* UDP-N-acetyl-3-(1-carboxyvinyl)-D-glucosamine => UDP-N-acetylmuramate. UDP-N-acetylmuramate + NADP+ <=> UDP-N-acetyl-3-(1-carboxyvinyl)-D-glucosamine + NADPH + H+ (R03192, EC 1.3.1.98). Catalysed by UDP-N-acetylmuramate dehydrogenase: murB.
* D-Alanine <=> D-Alanyl-D-alanine. ATP + 2 D-Alanine <=> ADP + Orthophosphate + D-Alanyl-D-alanine (R01150, EC 6.3.2.4). Catalysed by D-alanine-D-alanine ligase: JHW45_05210.
* trans,trans-Farnesyl diphosphate => di-trans,poly-cis-Undecaprenyl diphosphate. trans,trans-Farnesyl diphosphate + 8 Isopentenyl diphosphate <=> di-trans,poly-cis-Undecaprenyl diphosphate + 8 Diphosphate (R06447, EC 2.5.1.31). Catalysed by undecaprenyl diphosphate synthase: uppS (JHW45_07730).
* di-trans,poly-cis-Undecaprenyl diphosphate => di-trans,poly-cis-Undecaprenyl phosphate. di-trans,poly-cis-Undecaprenyl diphosphate + H2O <=> di-trans,poly-cis-Undecaprenyl phosphate + Orthophosphate (R05627, EC 3.6.1.27). Catalysed by undecaprenyl-diphosphatase: JHW45_16655.

## Other genes on the map
* mtgA (JHW45_16685): monofunctional biosynthetic peptidoglycan transglycosylase [K03814; EC 2.4.99.28]
* JHW45_09890: penicillin-binding protein 1A [K05366; EC 2.4.99.28, 3.4.16.4]
* mrdA (JHW45_13595): penicillin-binding protein 2 [K05515; EC 3.4.16.4]
* JHW45_04745: penicillin-binding protein 2 [K03587; EC 3.4.16.4]
* JHW45_04250: D-alanyl-D-alanine carboxypeptidase [K07258; EC 3.4.16.4]
* JHW45_08700: D-alanyl-D-alanine carboxypeptidase [K07259; EC 3.4.16.4, 3.4.21.-]
